Tyrosine metabolism - Podospora pseudocomata
KEGG pathway ppsd00350
Organism: Podospora pseudocomata (Eukaryotes > Fungi > Ascomycetes > Sordariomycetes)
Genes are placed on KEGG's reference pathway by orthology. The organism may not use every step.
Class: Metabolism > Amino acid metabolism

## Tyrosine degradation, tyrosine => homogentisate (module M00044, partly present)
(1) L-Tyrosine <=> 3-(4-Hydroxyphenyl)pyruvate. L-Tyrosine + 2-Oxoglutarate <=> 3-(4-Hydroxyphenyl)pyruvate + L-Glutamate (R00734, EC 2.6.1.1, 2.6.1.5, 2.6.1.57, 2.6.1.9). Catalysed by histidinol-phosphate aminotransferase: HIS5 (87906582); aromatic amino acid aminotransferase I / 2-aminoadipate transaminase: ARO8_2 (87905279); aspartate aminotransferase, cytoplasmic: aat2 (87908384); aspartate aminotransferase, mitochondrial: AAT1 (87909333).
(2) 3-(4-Hydroxyphenyl)pyruvate => Homogentisate. 3-(4-Hydroxyphenyl)pyruvate + Oxygen <=> Homogentisate + CO2 (R02521, EC 1.13.11.27). Catalysed by 4-hydroxyphenylpyruvate dioxygenase: QC762_308470 (87909048).
(3) Homogentisate => 4-Maleylacetoacetate. Homogentisate + Oxygen <=> 4-Maleylacetoacetate (R02519, EC 1.13.11.5). Catalysed by homogentisate 1,2-dioxygenase: QC762_121290 (87906470), QC762_403440 (87909701).
(4) 4-Maleylacetoacetate => 4-Fumarylacetoacetate. Reaction R03181. No gene is listed for this step.
(5) 4-Fumarylacetoacetate => Acetoacetate + Fumarate. Acetoacetate + Fumarate <=> 4-Fumarylacetoacetate + H2O (R01364, EC 3.7.1.2). Catalysed by fumarylacetoacetase: QC762_404110 (87909775).

## Further reactions
  L-Tyrosine => 3,4-Dihydroxy-L-phenylalanine. L-Tyrosine + Oxygen <=> 3,4-Dihydroxy-L-phenylalanine + H2O (R00731, EC 1.14.18.1). Catalysed by tyrosinase: QC762_0075280 (87903498), QC762_105740 (87904869), QC762_108060 (87905124), QC762_115850 (87905907), QC762_118030 (87906145), QC762_121700 (87906499), QC762_300460 (87908267), QC762_300971 (87908314), QC762_506690 (87910997), QC762_507480 (87911076), QC762_510090 (87911325), QC762_510410 (87911355), QC762_602370 (87911836), QC762_603730 (87911973), QC762_610120 (87912595), QC762_610400 (87912625).
  3,4-Dihydroxyphenylacetate => Homovanillate. S-Adenosyl-L-methionine + 3,4-Dihydroxyphenylacetate <=> S-Adenosyl-L-homocysteine + Homovanillate (R03304, EC 2.1.1.6). Catalysed by catechol O-methyltransferase: QC762_607870 (87912375).
  5,6-Dihydroxyindole => Indole-5,6-quinone. 2 5,6-Dihydroxyindole + Oxygen <=> 2 Indole-5,6-quinone + 2 H2O (R04884, EC 1.14.18.1). Catalysed by tyrosinase: QC762_0075280, QC762_105740, QC762_108060, QC762_115850, QC762_118030, QC762_121700, QC762_300460, QC762_300971, QC762_506690, QC762_507480, QC762_510090, QC762_510410, QC762_602370, QC762_603730, QC762_610120, QC762_610400.
  Tyramine => 4-Hydroxyphenylacetaldehyde. Tyramine + H2O + Oxygen <=> 4-Hydroxyphenylacetaldehyde + Ammonia + Hydrogen peroxide (R02382, EC 1.4.3.21, 1.4.3.4). Catalysed by monoamine oxidase: QC762_403920 (87909759); primary-amine oxidase: AMO1 (87909778), QC762_504820 (87910815), QC762_507980 (87911117), QC762_509740 (87911288).
  2,5-Dihydroxybenzoate => Maleylpyruvate. 2,5-Dihydroxybenzoate + Oxygen <=> Maleylpyruvate (R02656, EC 1.13.11.4). Catalysed by gentisate 1,2-dioxygenase: QC762_0022120 (87902626).
  3-Fumarylpyruvate => Pyruvate + Fumarate. 3-Fumarylpyruvate + H2O <=> Fumarate + Pyruvate (R01085, EC 3.7.1.5). Catalysed by acylpyruvate hydrolase: QC762_104240 (87904723).
  L-Tyrosine => Dopaquinone. 3,4-Dihydroxy-L-phenylalanine + L-Tyrosine + Oxygen <=> Dopaquinone + 3,4-Dihydroxy-L-phenylalanine + H2O (R02078, EC 1.14.18.1). Catalysed by tyrosinase: QC762_0075280, QC762_105740, QC762_108060, QC762_115850, QC762_118030, QC762_121700, QC762_300460, QC762_300971, QC762_506690, QC762_507480, QC762_510090, QC762_510410, QC762_602370, QC762_603730, QC762_610120, QC762_610400.
  2,4-Dihydroxyhept-2-enedioate => Succinate semialdehyde. Succinate semialdehyde + Pyruvate <=> 2,4-Dihydroxyhept-2-enedioate (R01647, EC 4.1.2.52). Catalysed by 4-hydroxy-2-oxoheptanedioate aldolase: QC762_111940 (87905519).
  Succinate semialdehyde => Succinate. Succinate semialdehyde + NAD+ + H2O <=> Succinate + NADH + H+ (R00713, EC 1.2.1.16). Catalysed by succinate-semialdehyde dehydrogenase / glutarate-semialdehyde dehydrogenase: UGA2 (87904492).
  Succinate semialdehyde => Succinate. Succinate semialdehyde + NADP+ + H2O <=> Succinate + NADPH + H+ (R00714, EC 1.2.1.16, 1.2.1.79). Catalysed by succinate-semialdehyde dehydrogenase / glutarate-semialdehyde dehydrogenase: UGA2.
  Dopamine => 3,4-Dihydroxyphenylacetaldehyde. Dopamine + H2O + Oxygen <=> 3,4-Dihydroxyphenylacetaldehyde + Ammonia + Hydrogen peroxide (R04300, EC 1.4.3.21, 1.4.3.4). Catalysed by monoamine oxidase: QC762_403920; primary-amine oxidase: AMO1, QC762_504820, QC762_507980, QC762_509740.
  Dopamine => 3-Methoxytyramine. S-Adenosyl-L-methionine + Dopamine <=> S-Adenosyl-L-homocysteine + 3-Methoxytyramine (R04301, EC 2.1.1.6). Catalysed by catechol O-methyltransferase: QC762_607870.
  3-Methoxytyramine => 3-Methoxy-4-hydroxyphenylacetaldehyde. 3-Methoxytyramine + H2O + Oxygen <=> 3-Methoxy-4-hydroxyphenylacetaldehyde + Hydrogen peroxide + Ammonia (R04890, EC 1.4.3.4). Catalysed by monoamine oxidase: QC762_403920.
  L-Noradrenaline => 3,4-Dihydroxymandelaldehyde. L-Noradrenaline + H2O + Oxygen <=> 3,4-Dihydroxymandelaldehyde + Ammonia + Hydrogen peroxide (R02532, EC 1.4.3.4). Catalysed by monoamine oxidase: QC762_403920.
  3,4-Dihydroxymandelate <=> 3-Methoxy-4-hydroxymandelate. S-Adenosyl-L-methionine + 3,4-Dihydroxymandelate <=> S-Adenosyl-L-homocysteine + 3-Methoxy-4-hydroxymandelate (R04887, EC 2.1.1.6). Catalysed by catechol O-methyltransferase: QC762_607870.
  L-Noradrenaline => L-Normetanephrine. S-Adenosyl-L-methionine + L-Noradrenaline <=> S-Adenosyl-L-homocysteine + L-Normetanephrine (R02534, EC 2.1.1.6). Catalysed by catechol O-methyltransferase: QC762_607870.
  L-Normetanephrine => 3-Methoxy-4-hydroxyphenylglycolaldehyde. L-Normetanephrine + H2O + Oxygen <=> 3-Methoxy-4-hydroxyphenylglycolaldehyde + Ammonia + Hydrogen peroxide (R04893, EC 1.4.3.4). Catalysed by monoamine oxidase: QC762_403920.
  L-Adrenaline => 3,4-Dihydroxymandelaldehyde. L-Adrenaline + H2O + Oxygen <=> 3,4-Dihydroxymandelaldehyde + Methylamine + Hydrogen peroxide (R02919, EC 1.4.3.4). Catalysed by monoamine oxidase: QC762_403920.
  L-Adrenaline => L-Metanephrine. S-Adenosyl-L-methionine + L-Adrenaline <=> S-Adenosyl-L-homocysteine + L-Metanephrine (R02920, EC 2.1.1.6). Catalysed by catechol O-methyltransferase: QC762_607870.
  L-Metanephrine => 3-Methoxy-4-hydroxyphenylglycolaldehyde. L-Metanephrine + H2O + Oxygen <=> 3-Methoxy-4-hydroxyphenylglycolaldehyde + Hydrogen peroxide + Methylamine (R04894, EC 1.4.3.4). Catalysed by monoamine oxidase: QC762_403920.
  3,4-Dihydroxyphenylethyleneglycol <=> 3,4-Dihydroxymandelaldehyde. 3,4-Dihydroxyphenylethyleneglycol + NAD+ <=> 3,4-Dihydroxymandelaldehyde + NADH + H+ (R04880, EC 1.1.1.1). Catalysed by S-(hydroxymethyl)glutathione dehydrogenase / alcohol dehydrogenase: FDH1_1 (87907016); alcohol dehydrogenase, propanol-preferring: ADH1_1 (87906559), ADH1_2 (87908945).
  3,4-Dihydroxyphenylethyleneglycol => 3-Methoxy-4-hydroxyphenylethyleneglycol. S-Adenosyl-L-methionine + 3,4-Dihydroxyphenylethyleneglycol <=> S-Adenosyl-L-homocysteine + 3-Methoxy-4-hydroxyphenylethyleneglycol (R04881, EC 2.1.1.6). Catalysed by catechol O-methyltransferase: QC762_607870.

## Other genes on the map
  QC762_700690 (87912837): hypothetical protein [K28378; EC 1.14.18.13]
